A KEGG organism pathway
Organism: Francisella persica (Prokaryotes > Bacteria > other Gammaproteobacteria > Francisella)
Projected from a reference pathway through KEGG orthologs, so not all of it need apply to this organism.

[Reactions]
D-Glucose 1-phosphate => UDP-glucose. UTP + D-Glucose 1-phosphate <=> Diphosphate + UDP-glucose (R00289, EC 2.7.7.9). Catalysed by UTP--glucose-1-phosphate uridylyltransferase: ACH24_02385.
D-Ribulose 5-phosphate <=> D-Xylulose 5-phosphate (R01529, EC 5.1.3.1). Catalysed by ribulose-phosphate 3-epimerase: ACH24_04110.

The pathway described above: Pentose and glucuronate interconversions - Francisella persica
KEGG pathway fper00040
Class: Metabolism > Carbohydrate metabolism
